Organism: Lichenicola cladoniae PAMC 26569, genome GCF_013201075.1 (Alphaproteobacteria); 1 of 4 orthologous groups of one pathway present.

- TamB, Autotransporter translocation and assembly protein TamB (COG2911): HN018_RS15750 (WP_239478733.1, 1373 aa)
Not found in this genome: FhaC (COG2831), Hia (COG5295), EstA (COG5571)

Pathway or system: Type V secretion system.
